Organism: Micromonas sp
Source: PlantRegMap
Method: promoter scan with the factor's binding motif, no further support

Genes with the motif in their promoter (380):
AZW_estExt_Genewise2Plus.C_Chr_010216, AZW_est_orfs.Chr_01_1559_3202795:1, AZW_EuGene.0100010257, AZW_EuGene.0500010059, AZW_EuGene.1700010019, AZW_PierreAnnot2.00086, DRO_EuGene.0100010369, estExt_fgenesh2_kg.C_Chr_010026, estExt_fgenesh2_kg.C_Chr_010039, estExt_fgenesh2_kg.C_Chr_010063, estExt_fgenesh2_kg.C_Chr_020016, estExt_fgenesh2_kg.C_Chr_030008, estExt_fgenesh2_kg.C_Chr_040013, estExt_fgenesh2_kg.C_Chr_050006, estExt_fgenesh2_kg.C_Chr_060029, estExt_fgenesh2_kg.C_Chr_060073, estExt_fgenesh2_kg.C_Chr_080003, estExt_fgenesh2_pg.C_Chr_010044, estExt_fgenesh2_pg.C_Chr_030384, estExt_fgenesh2_pg.C_Chr_040139, estExt_fgenesh2_pg.C_Chr_040391, estExt_fgenesh2_pg.C_Chr_040494, estExt_fgenesh2_pg.C_Chr_050090, estExt_fgenesh2_pg.C_Chr_050372, estExt_fgenesh2_pg.C_Chr_080053,
estExt_fgenesh2_pg.C_Chr_080209, estExt_fgenesh2_pg.C_Chr_090271, estExt_fgenesh2_pg.C_Chr_090417, estExt_fgenesh2_pg.C_Chr_100175, estExt_fgenesh2_pg.C_Chr_110049, estExt_fgenesh2_pg.C_Chr_110066, estExt_fgenesh2_pg.C_Chr_120057, estExt_fgenesh2_pg.C_Chr_120279, estExt_fgenesh2_pg.C_Chr_160154, estExt_fgenesh2_pm.C_Chr_020096, estExt_fgenesh2_pm.C_Chr_030087, estExt_fgenesh2_pm.C_Chr_030110, estExt_Genewise2.C_Chr_020873, estExt_Genewise2.C_Chr_030115, estExt_Genewise2.C_Chr_060619, estExt_Genewise2.C_Chr_070433, estExt_Genewise2.C_Chr_120170, estExt_Genewise2.C_Chr_150355, estExt_Genewise2.C_Chr_160295, estExt_Genewise2Plus.C_Chr_010495, estExt_Genewise2Plus.C_Chr_020133, estExt_Genewise2Plus.C_Chr_020484, estExt_Genewise2Plus.C_Chr_050488, estExt_Genewise2Plus.C_Chr_060453, estExt_Genewise2Plus.C_Chr_130118,
est_cluster_kg.Chr_02__122__3201407:1, est_cluster_kg.Chr_02__144__3201660:1, est_cluster_kg.Chr_02__199__3203336:1, est_cluster_kg.Chr_02__49__3199075:1, est_cluster_kg.Chr_02__68__3202028:1, est_cluster_kg.Chr_02__75__3201834:1, est_cluster_kg.Chr_03__112__3200051:1, est_cluster_kg.Chr_03__148__3199448:2, est_cluster_kg.Chr_03__162__3202475:1, est_cluster_kg.Chr_05__149__3202326:1, est_cluster_kg.Chr_05__34__3200949:1, est_cluster_kg.Chr_05__86__3201326:1, est_cluster_kg.Chr_06__41__3201031:1, est_cluster_kg.Chr_06__49__3200034:1, est_cluster_kg.Chr_06__50__3200015:2, est_cluster_kg.Chr_06__97__3200027:1, est_cluster_kg.Chr_07__175__3201165:1, est_cluster_kg.Chr_07__66__3199198:1, est_cluster_kg.Chr_08__71__3200809:1, est_cluster_kg.Chr_08__80__3200563:1, est_cluster_kg.Chr_09__121__3199135:1, est_cluster_kg.Chr_10__98__3199496:1, est_cluster_kg.Chr_11__17__3202242:1, est_cluster_kg.Chr_11__90__3201602:1, est_cluster_kg.Chr_13__86__3202274:1,
est_cluster_kg.Chr_14__25__3201669:1, est_cluster_kg.Chr_14__26__3199855:1, est_cluster_kg.Chr_15__56__3199804:1, est_cluster_kg.Chr_15__80__3202320:1, est_cluster_kg.Chr_17__7__3199767:2, est_orfs.Chr_01_1442_3199919:2, est_orfs.Chr_01_1576_3201236:1, est_orfs.Chr_01_1679_3202813:2, est_orfs.Chr_01_1755_3200261:2, est_orfs.Chr_02_3914_3202871:1, est_orfs.Chr_03_1980_3201575:1, est_orfs.Chr_03_2151_3200113:1, est_orfs.Chr_03_2255_3199041:1, est_orfs.Chr_04_2553_3202875:1, est_orfs.Chr_05_134_3202484:2, est_orfs.Chr_06_4184_3202899:1, est_orfs.Chr_07_903_3200838:1, est_orfs.Chr_07_951_3199665:1, est_orfs.Chr_09_450_3203187:1, est_orfs.Chr_10_3661_3201670:1, est_orfs.Chr_14_1939_3200612:1, EuGene.0100010058, EuGene.0100010081, EuGene.0100010182, EuGene.0100010300,
EuGene.0100010308, EuGene.0100010419, EuGene.0100010511, EuGene.0100010574, EuGene.0100010587, EuGene.0100010645, EuGene.0100010662, EuGene.0100010676, EuGene.0100010723, EuGene.0100010826, EuGene.0200010032, EuGene.0200010041, EuGene.0200010098, EuGene.0200010293, EuGene.0200010294, EuGene.0200010413, EuGene.0200010427, EuGene.0200010492, EuGene.0200010493, EuGene.0200010494, EuGene.0200010495, EuGene.0200010503, EuGene.0200010504, EuGene.0200010731, EuGene.0300010043,
EuGene.0300010057, EuGene.0300010182, EuGene.0300010200, EuGene.0300010257, EuGene.0300010278, EuGene.0300010279, EuGene.0300010300, EuGene.0300010320, EuGene.0300010321, EuGene.0300010394, EuGene.0300010476, EuGene.0300010477, EuGene.0300010523, EuGene.0300010599, EuGene.0300010700, EuGene.0300010701, EuGene.0300010804, EuGene.0300010815, EuGene.0400010068, EuGene.0400010110, EuGene.0400010132, EuGene.0400010189, EuGene.0400010190, EuGene.0400010398, EuGene.0400010451,
EuGene.0400010562, EuGene.0400010566, EuGene.0400010571, EuGene.0400010603, EuGene.0400010619, EuGene.0500010106, EuGene.0500010134, EuGene.0500010260, EuGene.0500010261, EuGene.0500010312, EuGene.0500010323, EuGene.0500010415, EuGene.0500010456, EuGene.0500010642, EuGene.0500010643, EuGene.0500010683, EuGene.0500010730, EuGene.0600010065, EuGene.0600010073, EuGene.0600010081, EuGene.0600010100, EuGene.0600010101, EuGene.0600010124, EuGene.0600010131, EuGene.0600010201,
EuGene.0600010214, EuGene.0600010490, EuGene.0600010574, EuGene.0600010619, EuGene.0600010620, EuGene.0600010675, EuGene.0700010017, EuGene.0700010042, EuGene.0700010043, EuGene.0700010064, EuGene.0700010085, EuGene.0700010192, EuGene.0700010193, EuGene.0700010293, EuGene.0700010294, EuGene.0700010529, EuGene.0700010549, EuGene.0700010587, EuGene.0700010643, EuGene.0700010644, EuGene.0700010677, EuGene.0800010028, EuGene.0800010079, EuGene.0800010137, EuGene.0800010138,
EuGene.0800010165, EuGene.0800010201, EuGene.0800010205, EuGene.0800010206, EuGene.0800010275, EuGene.0800010278, EuGene.0800010285, EuGene.0800010533, EuGene.0800010534, EuGene.0900010065, EuGene.0900010077, EuGene.0900010285, EuGene.0900010362, EuGene.0900010394, EuGene.0900010542, EuGene.1000010105, EuGene.1000010126, EuGene.1000010127, EuGene.1000010223, EuGene.1000010225, EuGene.1000010379, EuGene.1000010413, EuGene.1000010436, EuGene.1000010439, EuGene.1000010451,
EuGene.1100010097, EuGene.1100010184, EuGene.1100010225, EuGene.1100010276, EuGene.1100010336, EuGene.1100010357, EuGene.1100010358, EuGene.1100010371, EuGene.1100010435, EuGene.1100010478, EuGene.1100010479, EuGene.1100010563, EuGene.1200010003, EuGene.1200010139, EuGene.1200010140, EuGene.1200010194, EuGene.1200010363, EuGene.1200010370, EuGene.1200010411, EuGene.1200010422, EuGene.1200010456, EuGene.1200010479, EuGene.1300010020, EuGene.1300010032, EuGene.1300010111,
EuGene.1300010112, EuGene.1300010240, EuGene.1300010308, EuGene.1300010310, EuGene.1300010311, EuGene.1300010328, EuGene.1300010485, EuGene.1400010012, EuGene.1400010013, EuGene.1400010102, EuGene.1400010161, EuGene.1400010170, EuGene.1400010171, EuGene.1400010266, EuGene.1400010267, EuGene.1400010322, EuGene.1500010069, EuGene.1500010219, EuGene.1500010250, EuGene.1500010269, EuGene.1500010341, EuGene.1600010144, EuGene.1700010049, EuGene.1700010078, e_gw2.01.456.1,
e_gw2.01.73.1, e_gw2.01.82.1, e_gw2.02.144.1, e_gw2.02.442.1, e_gw2.02.98.1, e_gw2.04.193.1, e_gw2.04.353.1, e_gw2.04.581.1, e_gw2.04.733.1, e_gw2.04.741.1, e_gw2.05.203.1, e_gw2.05.407.1, e_gw2.05.906.1, e_gw2.06.112.1, e_gw2.06.176.1, e_gw2.06.277.1, e_gw2.06.53.1, e_gw2.06.750.1, e_gw2.06.834.1, e_gw2.07.55.1, e_gw2.08.15.1, e_gw2.08.332.1, e_gw2.09.239.1, e_gw2.10.268.1, e_gw2.11.28.1,
e_gw2.12.316.1, e_gw2.13.525.1, e_gw2.13.580.1, e_gw2.15.115.1, fgenesh2_kg.C_Chr_02000007, fgenesh2_kg.C_Chr_09000079, fgenesh2_kg.C_Chr_10000009, fgenesh2_kg.C_Chr_10000017, fgenesh2_pg.C_Chr_01000022, fgenesh2_pg.C_Chr_02000119, fgenesh2_pg.C_Chr_02000376, fgenesh2_pg.C_Chr_02000377, fgenesh2_pg.C_Chr_02000552, fgenesh2_pg.C_Chr_03000032, fgenesh2_pg.C_Chr_03000055, fgenesh2_pg.C_Chr_03000071, fgenesh2_pg.C_Chr_03000091, fgenesh2_pg.C_Chr_03000123, fgenesh2_pg.C_Chr_03000176, fgenesh2_pg.C_Chr_03000194, fgenesh2_pg.C_Chr_03000303, fgenesh2_pg.C_Chr_03000412, fgenesh2_pg.C_Chr_03000510, fgenesh2_pg.C_Chr_03000526, fgenesh2_pg.C_Chr_03000545,
fgenesh2_pg.C_Chr_04000138, fgenesh2_pg.C_Chr_04000237, fgenesh2_pg.C_Chr_04000358, fgenesh2_pg.C_Chr_04000359, fgenesh2_pg.C_Chr_05000076, fgenesh2_pg.C_Chr_05000170, fgenesh2_pg.C_Chr_05000427, fgenesh2_pg.C_Chr_06000276, fgenesh2_pg.C_Chr_07000133, fgenesh2_pg.C_Chr_07000168, fgenesh2_pg.C_Chr_07000291, fgenesh2_pg.C_Chr_07000447, fgenesh2_pg.C_Chr_08000090, fgenesh2_pg.C_Chr_08000108, fgenesh2_pg.C_Chr_09000031, fgenesh2_pg.C_Chr_10000155, fgenesh2_pg.C_Chr_10000258, fgenesh2_pg.C_Chr_10000286, fgenesh2_pg.C_Chr_10000366, fgenesh2_pg.C_Chr_11000122, fgenesh2_pg.C_Chr_11000150, fgenesh2_pg.C_Chr_12000087, fgenesh2_pg.C_Chr_12000244, fgenesh2_pg.C_Chr_13000213, fgenesh2_pg.C_Chr_13000330,
fgenesh2_pg.C_Chr_14000010, fgenesh2_pg.C_Chr_14000020, fgenesh2_pg.C_Chr_14000067, fgenesh2_pg.C_Chr_15000129, fgenesh2_pg.C_Chr_15000200, fgenesh2_pg.C_Chr_17000018, fgenesh2_pm.C_Chr_08000065, fgenesh2_pm.C_Chr_08000080, fgenesh2_pm.C_Chr_10000075, fgenesh2_pm.C_Chr_16000026, gw2.01.932.1, gw2.03.106.1, gw2.04.409.1, gw2.04.554.1, gw2.06.581.1, gw2.07.472.1, gw2.07.536.1, gw2.07.614.1, gw2.10.79.1, gw2.12.248.1, gw2.13.92.1, gw2.14.114.1, MAE_EuGene.0600010156, MSI_est_cluster_kg.Chr_14__87__3202244:1, MSI_est_orfs.Chr_01_1131_3201953:1,
MSI_fgenesh2_pg.C_Chr_10000300, MSI_PierreAnnot2.00044, PierreAnnot2.00013, PierreAnnot_Mog1, SAR_EuGene.0100010729

Regulon: EuGene.0800010516 targets
